XMP biosynthesis via salvage pathway in Paenibacillus mucilaginosus 3016

Class: Purine metabolism. Proteins placed by automatic annotation (unreviewed entries).

Sub-pathway: XMP from xanthine
Step 1 of 1: xanthine phosphoribosyltransferase (EC 2.4.2.22). Genes: xpt (PM3016_1968, H6NA26), xpt (PM3016_6480, H6NIN9), xpt (PM3016_7430, H6NIU6)
  XMP + diphosphate = xanthine + 5-phospho-alpha-D-ribose 1-diphosphate [RHEA:10800]
